Purine salvage in Thermanaerovibrio acidaminovorans DSM 6589

Genome GCF_000024905.1 (Synergistota); 3 of 5 orthologous groups present.

- XapA, Purine nucleoside phosphorylase (COG0005; EC 2.4.2.1): TACI_RS05255 (WP_012869769.1, 276 aa)
- Apt, Adenine/guanine phosphoribosyltransferases (COG0503; EC 2.4.2.7): TACI_RS02285 (WP_012869209.1, 154 aa), TACI_RS03885 (WP_012869520.1, 264 aa)
- HptA, Hypoxanthine-guanine phosphoribosyltransferase (COG0634; EC 2.4.2.8): TACI_RS04345 (WP_012869595.1, 179 aa)
Not found in this genome: DeoD (COG0813), Hpt1 (COG2236)
